Photosystem I in Actinacidiphila bryophytorum DS3

Genome GCF_024927965.1 (Actinomycetota); 1 of 17 orthologous groups present.

- Ycf3, Photosystem I assembly protein Ycf3, contains TPR repeats (COG5713): NYE86_RS02255 (WP_259437237.1, 1059 aa)
Not found in this genome: PsaA (COG5701), PsaB (COG5702), PsaC (COG5703), PsaD (COG5704), PsaE (COG5705), PsaF (COG5706), PsaI (COG5707), PsaJ (COG5708), PsaK (COG5709), PsaL (COG5710), PsaM (COG5711), Ycf4 (COG5712), Ycf37 (COG5714), Ycf33 (COG5715), LHCA5 (COG5743), PsaX (COG5745)
